MapMan bin: Coenzyme metabolism > phylloquinone biosynthesis > 2-succinylbenzoate:CoA ligase (MenE)
Species: Glycine max
Database: MapMan bin assignment (PLAZA 5.0)
Identifier: 7.14.4
Parent bin: Coenzyme metabolism > phylloquinone biosynthesis

Genes assigned to this bin (2):
- LOC100787691 (2-succinylbenzoate--CoA ligase, chloroplastic/peroxisomal)
- LOC100809925 (2-succinylbenzoate--CoA ligase, chloroplastic/peroxisomal)
